# Ribosome - Trachemys scripta elegans (red-eared slider)
KEGG pathway tst03010
Organism: Trachemys scripta elegans (red-eared slider) (Eukaryotes > Animals > Reptiles > Testudines)
Derived from the reference map by orthology, which does not show that the pathway is active here.
Class: Genetic Information Processing > Translation

Genes
* 117868730: large subunit 28S/25S ribosomal RNA [K01982]
* 117869916: large subunit 5.8S ribosomal RNA [K01986]
* MRPL1 (117877756): large subunit ribosomal protein L1 [K02863]
* RPL10A (117875883): large subunit ribosomal protein L10Ae [K02865]
* 117875901: large subunit ribosomal protein L10Ae [K02865]
* MRPL11 (117880767): large subunit ribosomal protein L11 [K02867]
* RPL11 (117868195): large subunit ribosomal protein L11e [K02868]
* RPL12 (117889341): large subunit ribosomal protein L12e [K02870]
* MRPL13 (117873781): large subunit ribosomal protein L13 [K02871]
* RPL13A (117888434): large subunit ribosomal protein L13Ae [K02872]
* RPL13 (117886652): large subunit ribosomal protein L13e [K02873]
* MRPL14 (117874584): large subunit ribosomal protein L14 [K02874]
* MRPL15 (117873491): large subunit ribosomal protein L15 [K02876]
* RPL15 (117872389): large subunit ribosomal protein L15e [K02877]
* MRPL16 (117876013): large subunit ribosomal protein L16 [K02878]
* MRPL17 (117886808): large subunit ribosomal protein L17 [K02879]
* RPL17 (117879188): large subunit ribosomal protein L17e [K02880]
* MRPL18 (117874791): large subunit ribosomal protein L18 [K02881]
* RPL18A (117877427): large subunit ribosomal protein L18Ae [K02882]
* RPL18 (117887246): large subunit ribosomal protein L18e [K02883]
* MRPL19 (117875359): large subunit ribosomal protein L19 [K02884]
* RPL19 (117869373): large subunit ribosomal protein L19e [K02885]
* MRPL2 (117874147): large subunit ribosomal protein L2 [K02886]
* MRPL20 (117868018): large subunit ribosomal protein L20 [K02887]
* MRPL21 (117877375): large subunit ribosomal protein L21 [K02888]
* RPL21 (117871089): large subunit ribosomal protein L21e [K02889]
* MRPL22 (117881174): large subunit ribosomal protein L22 [K02890]
* RPL22 (117867939): large subunit ribosomal protein L22e [K02891]
* RPL22L1 (117883257): large subunit ribosomal protein L22e [K02891]
* MRPL23 (117877308): large subunit ribosomal protein L23 [K02892]
* RPL23A (117867629): large subunit ribosomal protein L23Ae [K02893]
* RPL23 (117869388): large subunit ribosomal protein L23e [K02894]
* MRPL24 (117869753): large subunit ribosomal protein L24 [K02895]
* RSL24D1 (117883908): large subunit ribosomal protein L24e [K02896]
* RPL24 (117887661): large subunit ribosomal protein L24e [K02896]
* 117880945: large subunit ribosomal protein L26e [K02898]
* RPL26L1 (117881533): large subunit ribosomal protein L26e [K02898]
* MRPL27 (117887039): large subunit ribosomal protein L27 [K02899]
* 117877208: 60S ribosomal protein L27a [K02900]
* MRPL28 (117884156): large subunit ribosomal protein L28 [K02902]
* RPL28 (117870755): large subunit ribosomal protein L28e [K02903]
* MRPL3 (117872454): large subunit ribosomal protein L3 [K02906]
* MRPL30 (117870701): large subunit ribosomal protein L30 [K02907]
* RPL30 (117873694): large subunit ribosomal protein L30e [K02908]
* RPL31 (117870713): large subunit ribosomal protein L31e [K02910]
* MRPL32 (117872611): large subunit ribosomal protein L32 [K02911]
* 117870938: large subunit ribosomal protein L32e [K02912]
* RPL32 (117880808): large subunit ribosomal protein L32e [K02912]
* MRPL34 (117868789): large subunit ribosomal protein L34 [K02914]
* RPL34 (117878207): large subunit ribosomal protein L34e [K02915]
* MRPL35 (117877793): large subunit ribosomal protein L35 [K02916]
* RPL35A (117882803): large subunit ribosomal protein L35Ae [K02917]
* RPL35 (117889533): large subunit ribosomal protein L35e [K02918]
* RPL36 (117869053): large subunit ribosomal protein L36e [K02920]
* RPL37A (117885128): large subunit ribosomal protein L37Ae [K02921]
* RPL37 (117879386): large subunit ribosomal protein L37e [K02922]
* RPL38 (117887605): large subunit ribosomal protein L38e [K02923]
* RPL39 (117883296): large subunit ribosomal protein L39e [K02924]
* RPL3 (117880257): large subunit ribosomal protein L3e [K02925]
* RPL3L (117884185): large subunit ribosomal protein L3e [K02925]
* MRPL4 (117888653): large subunit ribosomal protein L4 [K02926]
* UBA52 (117868944): ubiquitin-large subunit ribosomal protein L40e [K02927]
* UBC (117888043): ubiquitin-large subunit ribosomal protein L40e [K02927]
* RPL36A (117883334): large subunit ribosomal protein L44e [K02929]
* RPL4 (117884243): large subunit ribosomal protein L4e [K02930]
* RPL5 (117882222): large subunit ribosomal protein L5e [K02932]
* RPL6 (117887970): large subunit ribosomal protein L6e [K02934]
* MRPL12 (117887251): large subunit ribosomal protein L7/L12 [K02935]
* RPL7A (117867137): 60S ribosomal protein L7a [K02936]
* RPL7 (117873580): large subunit ribosomal protein L7e [K02937]
* RPL8 (117868368): large subunit ribosomal protein L8e [K02938]
* MRPL9 (117869656): large subunit ribosomal protein L9 [K02939]
* RPL9 (117877710): large subunit ribosomal protein L9e [K02940]
* 117885058: large subunit ribosomal protein L9e [K02940]
* RPLP0 (117888252): large subunit ribosomal protein LP0 [K02941]
* MRPS10 (117874409): small subunit ribosomal protein S10 [K02946]
* RPS10 (117875875): small subunit ribosomal protein S10e [K02947]
* MRPS11 (117884068): small subunit ribosomal protein S11 [K02948]
* 117867268: small subunit ribosomal protein S11e [K02949]
* RPS11 (117871374): small subunit ribosomal protein S11e [K02949]
* RPS12 (117874920): small subunit ribosomal protein S12e [K02951]
* RPS13 (117877245): small subunit ribosomal protein S13e [K02953]
* MRPS14 (117882012): small subunit ribosomal protein S14 [K02954]
* RPS14 (117881935): small subunit ribosomal protein S14e [K02955]
* MRPS15 (117868290): small subunit ribosomal protein S15 [K02956]
* 117874360: small subunit ribosomal protein S15Ae [K02957]
* RPS15A (117884033): small subunit ribosomal protein S15Ae [K02957]
* RPS15 (117868994): small subunit ribosomal protein S15e [K02958]
* 117870774: small subunit ribosomal protein S15e [K02958]
* MRPS16 (117884683): small subunit ribosomal protein S16 [K02959]
* RPS16 (117878140): small subunit ribosomal protein S16e [K02960]
* MRPS17 (117867338): small subunit ribosomal protein S17 [K02961]
* MRPS18A (117874590): small subunit ribosomal protein S18 [K02963]
* MRPS18C (117877931): small subunit ribosomal protein S18 [K02963]
* RPS18 (117872258): small subunit ribosomal protein S18e [K02964]
* RPS19 (117869801): small subunit ribosomal protein S19e [K02966]
* 117883048: small subunit ribosomal protein S19e [K02966]
* MRPS2 (117867200): small subunit ribosomal protein S2 [K02967]
* RPS20 (117873499): small subunit ribosomal protein S20e [K02969]
* MRPS21 (117869747): small subunit ribosomal protein S21 [K02970]
* RPS21 (117885789): small subunit ribosomal protein S21e [K02971]
* 117878927: 40S ribosomal protein S23 [K02973]
* 117873952: small subunit ribosomal protein S24e [K02974]
* RPS24 (117880316): small subunit ribosomal protein S24e [K02974]
* RPS27A (117874328): ubiquitin-small subunit ribosomal protein S27Ae [K02977]
* 117873711: small subunit ribosomal protein S27e [K02978]
* RPS27L (117884266): small subunit ribosomal protein S27e [K02978]
* RPS27 (117888718): small subunit ribosomal protein S27e [K02978]
* RPS28 (117867483): small subunit ribosomal protein S28e [K02979]
* RPS29 (117877218): small subunit ribosomal protein S29e [K02980]
* RPS2 (117884280): small subunit ribosomal protein S2e [K02981]
* FAU (117880346): small subunit ribosomal protein S30e [K02983]
* RPS3A (117878280): small subunit ribosomal protein S3Ae [K02984]
* RPS3 (117871312): small subunit ribosomal protein S3e [K02985]
* RPS4X (117883091): small subunit ribosomal protein S4e [K02987]
* MRPS5 (117874096): small subunit ribosomal protein S5 [K02988]
* RPS5 (117887010): small subunit ribosomal protein S5e [K02989]
* MRPS6 (117867380): small subunit ribosomal protein S6 [K02990]
* RPS6 (117878914): 40S ribosomal protein S6 [K02991]
* MRPS7 (117887370): small subunit ribosomal protein S7 [K02992]
* RPS7 (117875270): small subunit ribosomal protein S7e [K02993]
* 117871706: small subunit ribosomal protein S8e [K02995]
* MRPS9 (117870733): small subunit ribosomal protein S9 [K02996]
* RPS9 (117889161): small subunit ribosomal protein S9e [K02997]
* RPSA (117872511): small subunit ribosomal protein SAe [K02998]
* RACK1 (117886992): guanine nucleotide-binding protein subunit beta-2-like 1 protein [K14753]
* MRPL58 (117887766): peptidyl-tRNA hydrolase ICT1, mitochondrial [K15033; EC 3.1.1.29]
* MRPS18B (117870404): small subunit ribosomal protein S18b, mitochondrial [K16174]
* AURKAIP1 (117868028): aurora kinase A-interacting protein (small subunit ribosomal protein S38) [K16830]
* MRPS22 (117882513): small subunit ribosomal protein S22 [K17401]
* MRPS23 (117867519): small subunit ribosomal protein S23 [K17402]
* MRPS24 (117872818): small subunit ribosomal protein S24 [K17403]
* MRPS25 (117879760): small subunit ribosomal protein S25 [K17404]
* MRPS26 (117878517): small subunit ribosomal protein S26 [K17405]
* MRPS27 (117878708): small subunit ribosomal protein S27 [K17406]
* MRPS28 (117873602): small subunit ribosomal protein S28 [K17407]
* DAP3 (117888914): 28S ribosomal protein S29, mitochondrial [K17408]
* MRPS30 (117879317): small subunit ribosomal protein S30 [K17409]
* MRPS31 (117871008): small subunit ribosomal protein S31 [K17410]
* MRPS33 (117881823): small subunit ribosomal protein S33 [K17411]
* MRPS34 (117883629): small subunit ribosomal protein S34 [K17412]
* MRPS35 (117871937): small subunit ribosomal protein S35 [K17413]
* KGD4 (117878767): small subunit ribosomal protein S36 [K17414]
* MRPL37 (117881676): large subunit ribosomal protein L37 [K17418]
* MRPL38 (117887715): large subunit ribosomal protein L38 [K17419]
* MRPL39 (117889081): large subunit ribosomal protein L39 [K17420]
* MRPL41 (117889557): large subunit ribosomal protein L41 [K17422]
* MRPL42 (117878495): large subunit ribosomal protein L42 [K17423]
* MRPL44 (117882504): large subunit ribosomal protein L44 [K17425; EC 3.1.26.-]
* MRPL46 (117884069): large subunit ribosomal protein L46 [K17427]
* MRPL47 (117882487): large subunit ribosomal protein L47 [K17428]
* MRPL48 (117871321): large subunit ribosomal protein L48 [K17429]
* MRPL49 (117880348): large subunit ribosomal protein L49 [K17430]
* MRPL50 (117878680): large subunit ribosomal protein L50 [K17431]
* MRPL51 (117886025): large subunit ribosomal protein L51 [K17432]
* MRPL54 (117883995): large subunit ribosomal protein L54 [K17435]
* MRPL55 (117871934): large subunit ribosomal protein L55 [K17436]
* PTCD3 (117877827): pentatricopeptide repeat domain-containing protein 3, mitochondrial [K17659]
